Organism: Alkalilimnicola ehrlichii MLHE-1, genome GCF_000014785.1 (Gammaproteobacteria); 8 of 10 orthologous groups of one pathway present.

- ThrA, Homoserine dehydrogenase (COG0460; EC 1.1.1.3): MLG_RS09265 (WP_011629560.1, 437 aa)
- MetC, Cystathionine gamma-synthase (COG0626; EC 2.5.1.48): MLG_RS06340 (WP_011628987.1, 406 aa), MLG_RS08250 (WP_011629355.1, 393 aa)
- MET2, Homoserine O-acetyltransferase (COG2021; EC 2.3.1.31): MLG_RS01720 (WP_011628089.1, 384 aa)
- MET17, O-acetylhomoserine sulfhydrylase (COG2873; EC 2.5.1.49): MLG_RS10660 (WP_011629837.1, 425 aa)
- MetE, Methionine synthase II (cobalamin-independent) (COG0620; EC 2.1.1.14): MLG_RS10680 (WP_011629841.1, 773 aa)
- MetH1, Methionine synthase I (cobalamin-dependent), methyltransferase domain (COG0646; EC 2.1.1.13): MLG_RS10810 (WP_041718035.1, 1231 aa)
- MetH2, Methionine synthase I, cobalamin-binding domain (COG1410; EC 2.1.1.13): MLG_RS10810 (WP_041718035.1, 1231 aa)
- MetK, S-adenosylmethionine synthetase (COG0192; EC 2.5.1.6): MLG_RS11460 (WP_011629998.1, 385 aa)
Not found in this genome: MetA (COG1897), MetK2 (COG1812)

Pathway or system: Methionine biosynthesis.
